Organism: Lonsdalea britannica 477, genome GCF_003515985.1 (Gammaproteobacteria); 7 of 8 orthologous groups of one pathway present.

- Zwf, Glucose-6-phosphate dehydrogenase (COG0364; EC 1.1.1.49): CKQ53_RS14925 (WP_085651968.1, 491 aa)
  D-glucose 6-phosphate + NADP(+) = 6-phospho-D-glucono-1,5-lactone + NADPH + H(+)
- Pgl, 6-phosphogluconolactonase (COG0363; EC 3.1.1.31): CKQ53_RS10505 (WP_094117662.1, 266 aa)
  6-phospho-D-glucono-1,5-lactone + H2O = 6-phospho-D-gluconate + H(+)
- Gnd, 6-phosphogluconate dehydrogenase (COG0362; EC 1.1.1.44): CKQ53_RS10935 (WP_085652658.1, 468 aa)
  6-phospho-D-gluconate + NADP(+) = D-ribulose 5-phosphate + CO2 + NADPH
- Rpe, Ribulose-5-phosphate 3-epimerase (COG0036; EC 5.1.3.1): CKQ53_RS03735 (WP_094118622.1, 225 aa)
  D-ribulose 5-phosphate = D-xylulose 5-phosphate
- RpiA, Ribose 5-phosphate isomerase A (COG0120; EC 5.3.1.6): CKQ53_RS02915 (WP_094118064.1, 221 aa)
  aldehydo-D-ribose 5-phosphate = D-ribulose 5-phosphate
- TktA, Transketolase (COG0021; EC 2.2.1.1): CKQ53_RS02960 (WP_118894633.1, 664 aa)
  D-sedoheptulose 7-phosphate + D-glyceraldehyde 3-phosphate = aldehydo-D-ribose 5-phosphate + D-xylulose 5-phosphate
- TalB, Transaldolase (COG0176; EC 2.2.1.2): CKQ53_RS02800 (WP_094118115.1, 317 aa), CKQ53_RS08605 (WP_085652254.1, 316 aa)
  D-sedoheptulose 7-phosphate + D-glyceraldehyde 3-phosphate = D-erythrose 4-phosphate + beta-D-fructose 6-phosphate
Not found in this genome: RpiB (COG0698)

Pathway or system: Pentose phosphate pathway.
